Pentose and glucuronate interconversion in Arundinibacter roseus

Class: Carbohydrate metabolism. Proteins placed by automatic annotation (unreviewed entries).

Member: mannonate dehydratase (EC 4.2.1.8). Genes: uxuA (EZE20_22555, A0A4R4JWG1), uxuA (EZE20_09475, A0A4R4KGD4)
  D-mannonate = 2-dehydro-3-deoxy-D-gluconate + H2O [RHEA:20097]
Member: glucuronate isomerase (EC 5.3.1.12). Genes: uxaC (EZE20_09480, A0A4R4KE68)
  aldehydo-D-galacturonate = keto-D-tagaturonate [RHEA:27702]
  D-glucuronate = D-fructuronate [RHEA:13049]
